EMBL GEMs Helicobacter jaachi MIT 09 6949: Transport, Outer Membrane
Organism: Helicobacter jaachi MIT 09 6949
8 reactions and 7 genes.
The model file names no subsystems; reactions are grouped by the subsystem or pathway that their identifiers have in BiGG, VMH, KEGG or MetaCyc, so a group may be only a fragment of its pathway.

1. 3OXOADPt LPAREN ex RPAREN
   3-Oxoadipate [extracellular space] <=> 3-Oxoadipate [periplasm]

2. 4-Hydroxybenzoate transport (extracellular)
   4-Hydroxybenzoate [extracellular space] <=> 4-Hydroxybenzoate [periplasm]
   Genes: WP_034353038.1

3. Ferrichrome transport via ton system (extracellular)
   Ferrichrome [extracellular space] + H+ [periplasm] => H+ [cytosol] + Ferrichrome [periplasm]
   Genes: WP_034352514.1 and WP_034353543.1 and WP_034356733.1 and WP_034356913.1

4. Guanine transport via diffusion (extracellular to periplasm)
   Guanine [extracellular space] <=> Guanine [periplasm]
   Genes: WP_034353038.1

5. KDO(2)-lipid IV A transport via vector (periplasm to extracellular)
   KDO(2)-lipid IV(A) [periplasm] => KDO(2)-lipid IV(A) [extracellular space]

6. Protoheme transport irreversible out via diffusion (periplasm to extracellular)
   Protoheme [periplasm] => Protoheme [extracellular space]

7. Salmochelin S4 Fe III transport via ton system extracellular
   H+ [periplasm] + Salmochelin-S4-Fe-III [extracellular space] => H+ [cytosol] + Salmochelin-S4-Fe-III [periplasm]
   Genes: (WP_034352514.1 and WP_034353543.1 and WP_034356733.1 and WP_034356913.1) or (WP_034352514.1 and WP_034353543.1 and WP_034356733.1 and WP_052058108.1) or (WP_034352514.1 and WP_034353543.1 and WP_034356733.1 and WP_081946310.1)

8. Toluene  outer membrane porin transport
   Toluene [extracellular space] <=> Toluene [periplasm]
   Genes: WP_034353038.1

Genes: WP_034353038.1, WP_034352514.1, WP_034353543.1, WP_034356733.1, WP_034356913.1, WP_052058108.1, WP_081946310.1